Tetrahydrofolate interconversion in Bombilactobacillus mellis

Class: One-carbon metabolism. Proteins placed by automatic annotation (unreviewed entries).

Member: formate--tetrahydrofolate ligase (EC 6.3.4.3). Genes: fhs1 (JG29_07610, A0A0F4KUS0)
  (6S)-5,6,7,8-tetrahydrofolate + formate + ATP = (6R)-10-formyltetrahydrofolate + ADP + phosphate [RHEA:20221]
Member: methylenetetrahydrofolate dehydrogenase (NADP(+)) (EC 1.5.1.5); methenyltetrahydrofolate cyclohydrolase (EC 3.5.4.9). Genes: folD (JG29_06290, A0A0F4KRZ2)
  (6R)-5,10-methylene-5,6,7,8-tetrahydrofolate + NADP(+) = (6R)-5,10-methenyltetrahydrofolate + NADPH [RHEA:22812]
  (6R)-5,10-methenyltetrahydrofolate + H2O = (6R)-10-formyltetrahydrofolate + H(+) [RHEA:23700]
